A KEGG organism pathway
Organism: Tenacibaculum dicentrarchi (Prokaryotes > Bacteria > Bacteroidota > Tenacibaculum)
Genes are placed on KEGG's reference pathway by orthology. The organism may not use every step.

[Reaction sequence 1]
Step 1: L-Methionine => S-Adenosyl-L-methionine. Orthophosphate + Diphosphate + S-Adenosyl-L-methionine <=> ATP + L-Methionine + H2O (R00177, EC 2.5.1.6). Catalysed by S-adenosylmethionine synthetase: AUW17_10535.
Step 2: S-Adenosyl-L-methionine => S-Adenosyl-L-homocysteine. S-Adenosyl-L-methionine + DNA cytosine <=> S-Adenosyl-L-homocysteine + 5-Methylcytosine in DNA (R04858, EC 2.1.1.37). Catalysed by DNA (cytosine-5)-methyltransferase 1: AUW17_07645, AUW17_07660, AUW17_07710.
Step 3: S-Adenosyl-L-homocysteine => L-Homocysteine. S-Adenosyl-L-homocysteine + H2O <=> Adenosine + L-Homocysteine (R00192, EC 3.13.2.1). Catalysed by adenosylhomocysteinase: AUW17_11525.
Step 4: L-Serine + L-Homocysteine => L-Cystathionine. L-Serine + L-Homocysteine <=> L-Cystathionine + H2O (R01290, EC 4.2.1.22). Catalysed by cystathionine beta-synthase: AUW17_05900, AUW17_06820.

[Reaction sequence 2 (genes listed for only part of it)]
Step 1: L-Aspartate => 4-Phospho-L-aspartate. ATP + L-Aspartate <=> ADP + 4-Phospho-L-aspartate (R00480, EC 2.7.2.4). Catalysed by aspartate kinase: AUW17_11800; bifunctional aspartokinase / homoserine dehydrogenase 1: AUW17_07280, AUW17_05550.
Step 2: 4-Phospho-L-aspartate => L-Aspartate 4-semialdehyde. L-Aspartate 4-semialdehyde + Orthophosphate + NADP+ <=> 4-Phospho-L-aspartate + NADPH + H+ (R02291, EC 1.2.1.11). Catalysed by aspartate-semialdehyde dehydrogenase: AUW17_00285.
Step 3: L-Aspartate 4-semialdehyde <=> L-Homoserine. L-Homoserine + NAD+ <=> L-Aspartate 4-semialdehyde + NADH + H+ (R01773, EC 1.1.1.3). Catalysed by bifunctional aspartokinase / homoserine dehydrogenase 1: AUW17_07280, AUW17_05550. Alternatively: L-Homoserine + NADP+ <=> L-Aspartate 4-semialdehyde + NADPH + H+ (R01775, EC 1.1.1.3). Catalysed by bifunctional aspartokinase / homoserine dehydrogenase 1: AUW17_07280, AUW17_05550.
Step 4: L-Homoserine <=> O-Succinyl-L-homoserine. Reaction R01777. No gene is listed for this step.
Step 5: O-Succinyl-L-homoserine => L-Cystathionine. Reaction R03260. No gene is listed for this step.
Step 6: From the product of step 3: L-Homoserine => O-Phospho-L-homoserine. ATP + L-Homoserine <=> ADP + O-Phospho-L-homoserine (R01771, EC 2.7.1.39). Catalysed by homoserine kinase: AUW17_07285.
Step 7: O-Phospho-L-homoserine => L-Cystathionine. Reaction R13363. No gene is listed for this step.
Step 8: L-Cystathionine => L-Homocysteine. Reaction R01286. No gene is listed for this step.
Step 9: L-Homocysteine => L-Methionine. 5-Methyltetrahydrofolate + L-Homocysteine <=> Tetrahydrofolate + L-Methionine (R00946, EC 2.1.1.13). Catalysed by 5-methyltetrahydrofolate--homocysteine methyltransferase: AUW17_05615, AUW17_05620.

[Further reactions]
  S-Adenosyl-L-methionine => S-Adenosylmethioninamine. S-Adenosyl-L-methionine + H+ <=> S-Adenosylmethioninamine + CO2 (R00178, EC 4.1.1.50). Catalysed by S-adenosylmethionine decarboxylase: AUW17_09235.
  S-Adenosylmethioninamine => 5'-Methylthioadenosine. S-Adenosylmethioninamine + Putrescine <=> 5'-Methylthioadenosine + Spermidine (R01920, EC 2.5.1.16). Catalysed by spermidine synthase: AUW17_09240.
  L-Serine <=> O-Acetyl-L-serine. L-Serine + Acetyl-CoA <=> O-Acetyl-L-serine + CoA (R00586, EC 2.3.1.30). Catalysed by serine O-acetyltransferase: AUW17_05605.
  Methanethiol => L-Methionine. O-Acetyl-L-homoserine + Methanethiol <=> L-Methionine + Acetate (R00651, EC 2.5.1.49). Catalysed by O-acetylhomoserine (thiol)-lyase: AUW17_05545.
  O-Acetyl-L-homoserine => L-Homocysteine. O-Acetyl-L-homoserine + Hydrogen sulfide <=> L-Homocysteine + Acetate (R01287, EC 2.5.1.49). Catalysed by O-acetylhomoserine (thiol)-lyase: AUW17_05545.
  O-Acetyl-L-homoserine => L-Homocysteine. O-Acetyl-L-homoserine + Thiosulfate + Thioredoxin + H+ <=> L-Homocysteine + Sulfite + Thioredoxin disulfide + Acetate (R02026). Catalysed by O-acetylhomoserine (thiol)-lyase: AUW17_05545.
  2-Oxobutanoate <=> (S)-2-Aminobutanoate. (S)-2-Aminobutanoate + 2-Oxoglutarate <=> 2-Oxobutanoate + L-Glutamate (R10991, EC 2.6.1.42). Catalysed by branched-chain amino acid aminotransferase: AUW17_03310, AUW17_10495.
  3-Sulfino-L-alanine => 3-Sulfinylpyruvate. 3-Sulfino-L-alanine + 2-Oxoglutarate <=> 3-Sulfinylpyruvate + L-Glutamate (R02619, EC 2.6.1.1). Catalysed by aspartate aminotransferase: AUW17_12190, AUW17_06785.
  L-Cysteine <=> Mercaptopyruvate. L-Cysteine + 2-Oxoglutarate <=> Mercaptopyruvate + Glutamate (R00896, EC 2.6.1.1). Catalysed by aspartate aminotransferase: AUW17_12190, AUW17_06785.
  L-Cysteate <=> 3-Sulfopyruvate. L-Cysteate + 2-Oxoglutarate <=> 3-Sulfopyruvate + L-Glutamate (R02433, EC 2.6.1.1). Catalysed by aspartate aminotransferase: AUW17_12190, AUW17_06785.
  L-Serine => Dehydroalanine. L-Serine <=> Dehydroalanine + H2O (R00590, EC 4.3.1.17). Catalysed by L-serine dehydratase: AUW17_03950.
  O-Phospho-L-serine <=> 3-Phosphonooxypyruvate. O-Phospho-L-serine + 2-Oxoglutarate <=> 3-Phosphonooxypyruvate + L-Glutamate (R04173, EC 2.6.1.52). Catalysed by phosphoserine aminotransferase: AUW17_07340.
  3-Phosphonooxypyruvate <=> 3-Phospho-D-glycerate. 3-Phospho-D-glycerate + NAD+ <=> 3-Phosphonooxypyruvate + NADH + H+ (R01513, EC 1.1.1.95). Catalysed by D-3-phosphoglycerate dehydrogenase / 2-oxoglutarate reductase: AUW17_01245, AUW17_07345, AUW17_08605.
  1-Aminocyclopropane-1-carboxylate => 2-Oxobutanoate. 1-Aminocyclopropane-1-carboxylate + H2O <=> 2-Oxobutanoate + Ammonia (R00997, EC 3.5.99.7). Catalysed by 1-aminocyclopropane-1-carboxylate deaminase: AUW17_10285.
  O-Acetyl-L-serine => S-Sulfo-L-cysteine. O-Acetyl-L-serine + Thiosulfate <=> S-Sulfo-L-cysteine + Acetate (R03132, EC 2.5.1.144). Catalysed by S-sulfo-L-cysteine synthase (O-acetyl-L-serine-dependent): cysM (AUW17_05610).
  L-Methionine S-oxide => L-Methionine. L-Methionine + Thioredoxin disulfide + H2O <=> L-Methionine S-oxide + Thioredoxin (R02025, EC 1.8.4.14). Catalysed by L-methionine (R)-S-oxide reductase: AUW17_10785.
  (2R)-3-Sulfolactate <=> 3-Sulfopyruvate. (2R)-3-Sulfolactate + NAD+ <=> 3-Sulfopyruvate + NADH + H+ (R07136, EC 1.1.1.37). Catalysed by malate dehydrogenase: AUW17_09825.

This pathway is Cysteine and methionine metabolism - Tenacibaculum dicentrarchi.
KEGG pathway tdi00270
Class: Metabolism > Amino acid metabolism

[Modules complete in this genome]
  Methionine degradation (M00035)
